Pathway: Flagellar assembly - Aquicella siphonis
KEGG pathway asip02040
Organism: Aquicella siphonis (Prokaryotes > Bacteria > other Gammaproteobacteria > Aquicella)
Derived from the reference map by orthology, which does not show that the pathway is active here.
Class: Cellular Processes > Cell motility

Genes:
* fliE (AQUSIP_24330): Flagellar hook-basal body complex protein FliE [K02408]
* fliF (AQUSIP_24340): Flagellar M-ring protein [K02409]
* fliG (AQUSIP_24350): Flagellar motor switch protein FliG [K02410]
* AQUSIP_24360: hypothetical protein [K02411]
* fliI (AQUSIP_24370): Flagellum-specific ATP synthase [K02412; EC 7.4.2.8]
* AQUSIP_24160: hypothetical protein [K02414]
* fliM (AQUSIP_24080): Flagellar motor switch protein FliM [K02416]
* fliN (AQUSIP_24070): Flagellar motor switch protein FliN [K02417]
* fliO (AQUSIP_24060): Flagellar protein FliO [K02418]
* fliP (AQUSIP_24050): Flagellar biosynthetic protein FliP [K02419]
* fliQ (AQUSIP_24390): Flagellar biosynthetic protein FliQ [K02420]
* AQUSIP_24400: hypothetical protein [K02421]
* flhA_2 (AQUSIP_24420): Flagellar biosynthesis protein FlhA [K02400]
* flhB (AQUSIP_24410): Flagellar biosynthetic protein FlhB [K02401]
* AQUSIP_24110: hypothetical protein [K02386]
* flgB (AQUSIP_24220): Flagellar basal body rod protein FlgB [K02387]
* flgC (AQUSIP_24230): Flagellar basal-body rod protein FlgC [K02388]
* flgD (AQUSIP_24240): Basal-body rod modification protein FlgD [K02389]
* flgE (AQUSIP_24250): Flagellar hook protein FlgE [K02390]
* flgF (AQUSIP_24260): Flagellar basal-body rod protein FlgF [K02391]
* flgG (AQUSIP_24270): Flagellar basal-body rod protein FlgG [K02392]
* flgH (AQUSIP_24280): Flagellar L-ring protein [K02393]
* flgI (AQUSIP_24150): Flagellar P-ring protein [K02394]
* flgJ (AQUSIP_24140): Peptidoglycan hydrolase FlgJ [K02395]
* flgK (AQUSIP_24290): Flagellar hook-associated protein 1 [K02396]
* flgL (AQUSIP_24300): Flagellar hook-associated protein 3 [K02397]
* hag (AQUSIP_24170): Flagellin [K02406]
* fliD (AQUSIP_24180): Flagellar hook-associated protein 2 [K02407]
* fliS (AQUSIP_24190): Flagellar protein FliS [K02422]
* motA (AQUSIP_24100): Motility protein A [K02556]
* motB (AQUSIP_24090): Motility protein B [K02557]
* rpoD (AQUSIP_02950): RNA polymerase sigma factor RpoD [K03086]
* zraR (AQUSIP_24310): Transcriptional regulatory protein ZraR [K10941]
* rpoN (AQUSIP_24030): RNA polymerase sigma-54 factor [K03092]
* vnfA (AQUSIP_24320): Nitrogen fixation protein VnfA [K10943]
* fliA (AQUSIP_24450): RNA polymerase sigma factor FliA [K02405]
